Organism: Candidatus Nitrososphaera evergladensis SR1. Proteins placed by automatic annotation (unreviewed entries).

Sub-pathway: isocitrate from oxaloacetate
Step 1 of 2: citrate synthase (unknown stereospecificity) (EC 2.3.3.16); citrate (Si)-synthase (EC 2.3.3.1). Genes: NTE_02917 (A0A075MUS2)
  oxaloacetate + acetyl-CoA + H2O = citrate + CoA + H(+) [RHEA:16845]

Not placed at a step:
Other members. Genes: NTE_02033 (A0A075MSI7)

Pathway: tricarboxylic acid cycle (carbohydrate metabolism) in Candidatus Nitrososphaera evergladensis SR1.
